# Protein translocation > nucleus > nucleocytoplasmic transport > nuclear pore complex (NPC) > outer ring > scaffold nucleoporin (ELYS)

Organism: Malus domestica
Source: MapMan bin assignment (PLAZA 5.0)

Genes assigned to this bin (3):
- MD04G1060900
- MD06G1054400
- MD06G1054200

Identifier: 23.5.1.1.1.10
Parent bin: Protein translocation > nucleus > nucleocytoplasmic transport > nuclear pore complex (NPC) > outer ring
